MapMan bin: Photosynthesis > photophosphorylation > linear electron flow > ferredoxin-NADP reductase (FNR) activity
Species: Brassica oleracea
Database: MapMan bin assignment (PLAZA 5.0)
Identifier: 1.1.5.2
Parent bin: Photosynthesis > photophosphorylation > linear electron flow
Child terms with annotated genes: Photosynthesis > photophosphorylation > linear electron flow > ferredoxin-NADP reductase (FNR) activity > ferredoxin-NADP oxidoreductase (4); Photosynthesis > photophosphorylation > linear electron flow > ferredoxin-NADP reductase (FNR) activity > FNR membrane-tethering (3); Photosynthesis > photophosphorylation > linear electron flow > ferredoxin-NADP reductase (FNR) activity > FNR-regulatory protein (LIR1) (1)

Photosynthesis > photophosphorylation > linear electron flow > ferredoxin-NADP reductase (FNR) activity > ferredoxin-NADP oxidoreductase (4):
- BolC2t12556H
- BolC7t42876H
- BolC8t49627H
- BolC9t54088H

Photosynthesis > photophosphorylation > linear electron flow > ferredoxin-NADP reductase (FNR) activity > FNR membrane-tethering (3):
BolC9t53021H BolC5t33383H BolC3t16157H

Photosynthesis > photophosphorylation > linear electron flow > ferredoxin-NADP reductase (FNR) activity > FNR-regulatory protein (LIR1) (1):
BolC2t11399H
